ZNF550: predicted functional interactions
Reactome functional interaction network. Organism: Homo sapiens.

ZNF550 has a predicted functional interaction (classifier score) with RBAK (0.91), SP5 (0.89), VEZF1 (0.89), YY2 (0.89), ZBTB11 (0.91), ZBTB24 (0.89), ZBTB3 (0.89), ZBTB40 (0.89), ZBTB41 (0.89), ZBTB42 (0.89), ZBTB47 (0.89), ZFP2 (0.89), ZFP3 (0.90), ZKSCAN1 (0.89), ZKSCAN2 (0.88), ZKSCAN4 (0.89), ZNF100 (0.91), ZNF101 (0.89), ZNF112 (0.89), ZNF114 (0.89), ZNF141 (0.89), ZNF142 (0.88), ZNF165 (0.89), ZNF174 (0.88), ZNF181 (0.89), ZNF223 (0.90), ZNF225 (0.89), ZNF227 (0.88), ZNF232 (0.89), ZNF254 (0.89), ZNF263 (0.89), ZNF273 (0.89), ZNF275 (0.89), ZNF32 (0.89), ZNF329 (0.88), ZNF33B (0.89), ZNF358 (0.89), ZNF383 (0.88), ZNF394 (0.89), ZNF397 (0.90), ZNF408 (0.89), ZNF416 (0.88), ZNF417 (0.92), ZNF418 (0.89), ZNF425 (0.89), ZNF429 (0.89), ZNF431 (0.89), ZNF433 (0.91), ZNF439 (0.89), ZNF44 (0.89), ZNF441 (0.89), ZNF442 (0.89), ZNF443 (0.89), ZNF449 (0.89), ZNF460 (0.97), ZNF479 (0.89), ZNF486 (0.89), ZNF492 (0.89), ZNF502 (0.89), ZNF510 (0.89), ZNF517 (0.91), ZNF519 (0.89), ZNF527 (0.89), ZNF529 (0.89), ZNF530 (0.89), ZNF543 (0.90), ZNF548 (0.93), ZNF549 (0.89), ZNF562 (0.89), ZNF563 (0.88), ZNF566 (0.88), ZNF567 (0.90), ZNF57 (0.89), ZNF570 (0.88), ZNF575 (0.89), ZNF585A (0.88), ZNF586 (0.89), ZNF594 (0.89), ZNF597 (0.89), ZNF606 (0.88), ZNF607 (0.88), ZNF614 (0.88), ZNF625 (0.89), ZNF626 (0.89), ZNF627 (0.91), ZNF652 (0.89), ZNF660 (0.89), ZNF664 (0.89), ZNF676 (0.89), ZNF679 (0.91), ZNF680 (0.89), ZNF682 (0.89), ZNF687 (0.89), ZNF692 (0.89), ZNF697 (0.89), ZNF700 (0.91), ZNF707 (0.91), ZNF709 (0.89), ZNF713 (0.89), ZNF714 (0.97), ZNF716 (0.89), ZNF718 (0.89), ZNF730 (0.89), ZNF732 (0.89), ZNF736 (0.89), ZNF737 (0.88), ZNF761 (0.88), ZNF765 (0.89), ZNF774 (0.89), ZNF791 (0.89), ZNF792 (0.89), ZNF793 (0.88), ZNF799 (0.89), ZNF823 (0.89), ZNF829 (0.88), ZNF83 (0.89), ZNF844 (0.89), ZNF883 (0.89), ZNF891 (0.88), ZNF92 (0.94), ZNF98 (0.89), ZSCAN16 (0.89), ZSCAN22 (0.89), ZSCAN30 (0.88), ZSCAN9 (0.88).